Circadian rhythm - plant - Corylus avellana (European hazelnut)
KEGG pathway cave04712
Organism: Corylus avellana (European hazelnut) (Eukaryotes > Plants > Eudicots > Birch family)
Genes are placed on KEGG's reference pathway by orthology. The organism may not use every step.
Class: Organismal Systems > Environmental adaptation

## Interactions and regulation (reference wiring, genes placed by orthology)
The complex of 132176189 [PHYB] + PIF3/132170919 [PIF3] induces expression of LHY.
LHY represses expression of TOC1 and 132179917 [TCP21].
TOC1 inhibits 132179917 [TCP21].
TOC1 represses expression of GI.
PIF3/132170919 [PIF3] binds 132176189 [PHYB].
ELF3/132187116 [ELF3]/132185131 [ELF3] inhibits 132176189 [PHYB].
132176189 [PHYB] changes state to 132176189 [PHYB].
132163325 [PRR7]/132187007 [PRR7] represses expression of LHY.
PRR5/132186708 [PRR5] represses expression of LHY.
PHYA changes state to PHYA.
PIF3/132170919 [PIF3] binds PHYA.
CRY1/CRY2 inhibits the complex of COP1/RUP1/132170510 [RFWD2] + ELF3/132187116 [ELF3]/132185131 [ELF3] and the complex of COP1/RUP1/132170510 [RFWD2] + SPA2/132173590 [SPA3_4].
The complex of COP1/RUP1/132170510 [RFWD2] + SPA2/132173590 [SPA3_4] inhibits HY5 by ubiquitination.
The complex of COP1/RUP1/132170510 [RFWD2] + ELF3/132187116 [ELF3]/132185131 [ELF3] inhibits GI by ubiquitination.
GI activates the complex of FKF1 + GI and the complex of 132189245 [ZTL] + GI.
GI induces expression of 132180912 [CO].
The complex of 132189245 [ZTL] + GI inhibits TOC1 by ubiquitination.
132180912 [CO] induces expression of FT.
132182064 [PAP1] group (132182064 [PAP1], 132182066 [PAP1], 132182117 [PAP1], 132182339 [PAP1], 132182455 [PAP1]) induces expression of 132177445 [CHS] group (132177445 [CHS], 132189030 [CHS], 132189034 [CHS], 132189059 [CHS], 132180332 [CHS], 132182838 [CHS]).

## Genes
132176189: phytochrome [K12121]
PHYA (132186283): phytochrome A-2 [K12120]
132170919: transcription factor PHYTOCHROME INTERACTING FACTOR-LIKE 15-like [K12126]
PIF3 (132186813): transcription factor PIF3 isoform X1 [K12126]
132187116: protein EARLY FLOWERING 3-like isoform X1 [K12125]
ELF3 (132183924): protein EARLY FLOWERING 3 [K12125]
132185131: protein EARLY FLOWERING 3-like [K12125]
132163325: two-component response regulator-like APRR3 [K12129]
132187007: two-component response regulator-like PRR37 [K12129]
PRR5 (132188803): two-component response regulator-like APRR5 isoform X1 [K12130]
132186708: LOW QUALITY PROTEIN: two-component response regulator-like APRR5 [K12130]
LHY (132187238): protein LATE ELONGATED HYPOCOTYL [K12133]
132188192: casein kinase II subunit alpha-2 [K03097; EC 2.7.11.1]
132189337: casein kinase II subunit alpha-2-like isoform X1 [K03097; EC 2.7.11.1]
132186318: casein kinase II subunit alpha-2-like [K03097; EC 2.7.11.1]
132174732: casein kinase II subunit beta-1 isoform X1 [K03115]
132185916: putative casein kinase II subunit beta-4 [K03115]
132179917: transcription factor TCP7 [K16221]
TOC1 (132173903): two-component response regulator-like APRR1 [K12127]
132189245: adagio protein 1 [K12115]
GI (132185942): protein GIGANTEA isoform X1 [K12124]
132182064: transcription factor MYB114-like [K16166]
132182066: transcription factor MYB114-like [K16166]
132182117: transcription factor MYB1-like [K16166]
132182339: transcription factor MYB114-like [K16166]
132182455: transcription factor MYB114-like [K16166]
132177445: chalcone synthase [K00660; EC 2.3.1.74]
132189030: chalcone synthase-like [K00660; EC 2.3.1.74]
132189034: chalcone synthase-like [K00660; EC 2.3.1.74]
132189059: chalcone synthase-like [K00660; EC 2.3.1.74]
132180332: chalcone synthase [K00660; EC 2.3.1.74]
132182838: chalcone synthase 2-like [K00660; EC 2.3.1.74]
CRY1 (132189368): cryptochrome-1 [K12118]
CRY2 (132177003): cryptochrome-1 isoform X1 [K12119]
COP1 (132181413): E3 ubiquitin-protein ligase COP1 [K10143; EC 2.3.2.27]
132170510: E3 ubiquitin-protein ligase COP1-like [K10143; EC 2.3.2.27]
RUP1 (132182801): WD repeat-containing protein RUP2 [K10143; EC 2.3.2.27]
FKF1 (132178502): adagio protein 3 [K12116]
132180912: zinc finger protein CONSTANS-LIKE 2-like [K12135]
FT (132170679): protein HEADING DATE 3A isoform X1 [K16223]
SPA2 (132173717): protein SPA1-RELATED 2 [K16240]
132173590: protein SPA1-RELATED 3-like isoform X1 [K26557]
HY5 (132189408): transcription factor HY5 [K16241]
